L-phenylalanine biosynthesis in Paenibacillus ginsengarvi

Class: Amino-acid biosynthesis. Proteins placed by automatic annotation (unreviewed entries).

Sub-pathway: phenylpyruvate from prephenate
Step 1 of 1: prephenate dehydratase (EC 4.2.1.51). Genes: pheA (D7M11_33630, A0A3B0AWE5), pheA (D7M11_16680, A0A3B0CFZ2)
  prephenate + H(+) = 3-phenylpyruvate + CO2 + H2O [RHEA:21648]
